Protein modification > glycosylation > N-linked glycosylation > dolichol-phosphate-linked oligosaccharide precursor assembly > alpha-1,6 mannosyltransferase (ALG12)
Erigeron canadensis, MapMan bin assignment (PLAZA 5.0)

Identifier: 18.1.1.4.6
Parent bin: Protein modification > glycosylation > N-linked glycosylation > dolichol-phosphate-linked oligosaccharide precursor assembly

Genes assigned to this bin (1):
- ECA234G2079
